L-threonine degradation via oxydo-reductase pathway in Flagellimonas pacifica

Class: Amino-acid degradation. Proteins placed by automatic annotation (unreviewed entries).

Sub-pathway: glycine from L-threonine
Step 2 of 2: glycine C-acetyltransferase (EC 2.3.1.29). Genes: kbl (SAMN06265377_0508, A0A285MCN7)
  glycine + acetyl-CoA = (2S)-2-amino-3-oxobutanoate + CoA [RHEA:20736]
